# Non-homologous end-joining - Acidisarcina polymorpha
KEGG pathway abas03450
Organism: Acidisarcina polymorpha (Prokaryotes > Bacteria > Acidobacteriota > Acidisarcina)
Derived from the reference map by orthology, which does not show that the pathway is active here.
Class: Genetic Information Processing > Replication and repair

Nonhomologous end joining (NHEJ) eliminates DNA double-strand breaks (DSBs) by direct ligation. NHEJ involves binding of the KU heterodimer to double-stranded DNA ends, recruitment of DNA-PKcs (MRX complex in yeast), processing of ends, and recruitment of the DNA ligase IV (LIG4)-XRCC4 complex, which brings about ligation. A recent study shows that bacteria accomplish NHEJ using just two proteins (Ku and DNA ligase), whereas eukaryotes require many factors. NHEJ repairs DSBs at all stages of the cell cycle, bringing about the ligation of two DNA DSBs without the need for sequence homology, and so is error-prone.

## Genes
ACPOL_1797: Ku domain protein [K10979]
ACPOL_7191: ATP-dependent DNA ligase [K01971; EC 6.5.1.1]
ACPOL_1798: ATP-dependent DNA ligase [K01971; EC 6.5.1.1]
ACPOL_2503: ATP-dependent DNA ligase [K01971; EC 6.5.1.1]
